Pathway: Lysine biosynthesis - Blastococcus brunescens
KEGG pathway bbrg00300
Organism: Blastococcus brunescens (Prokaryotes > Bacteria > Actinomycetota > Blastococcus)
The steps and any description are KEGG's general ones. This genome's genes are matched to them by orthology.
Class: Metabolism > Amino acid metabolism

Lysine biosynthesis, succinyl-DAP pathway, aspartate => lysine (module M00016, partly present)
1) L-Aspartate => 4-Phospho-L-aspartate. ATP + L-Aspartate <=> ADP + 4-Phospho-L-aspartate (R00480, EC 2.7.2.4). Catalysed by aspartate kinase: U6N30_00985.
2) 4-Phospho-L-aspartate => L-Aspartate 4-semialdehyde. L-Aspartate 4-semialdehyde + Orthophosphate + NADP+ <=> 4-Phospho-L-aspartate + NADPH + H+ (R02291, EC 1.2.1.11). Catalysed by aspartate-semialdehyde dehydrogenase: U6N30_00990.
3) L-Aspartate 4-semialdehyde => (2S,4S)-4-Hydroxy-2,3,4,5-tetrahydrodipicolinate. Reaction R10147. No gene is listed for this step.
4) (2S,4S)-4-Hydroxy-2,3,4,5-tetrahydrodipicolinate => 2,3,4,5-Tetrahydrodipicolinate. 2,3,4,5-Tetrahydrodipicolinate + NAD+ + H2O <=> (2S,4S)-4-Hydroxy-2,3,4,5-tetrahydrodipicolinate + NADH + H+ (R04198, EC 1.17.1.8). Catalysed by 4-hydroxy-tetrahydrodipicolinate reductase: dapB (U6N30_21120). Alternatively: 2,3,4,5-Tetrahydrodipicolinate + NADP+ + H2O <=> (2S,4S)-4-Hydroxy-2,3,4,5-tetrahydrodipicolinate + NADPH + H+ (R04199, EC 1.17.1.8). Catalysed by 4-hydroxy-tetrahydrodipicolinate reductase: dapB.
5) 2,3,4,5-Tetrahydrodipicolinate => N-Succinyl-2-L-amino-6-oxoheptanedioate. Succinyl-CoA + 2,3,4,5-Tetrahydrodipicolinate + H2O <=> CoA + N-Succinyl-2-L-amino-6-oxoheptanedioate (R04365, EC 2.3.1.117). Catalysed by 2,3,4,5-tetrahydropyridine-2,6-dicarboxylate N-succinyltransferase: dapD (U6N30_04140).
6) N-Succinyl-2-L-amino-6-oxoheptanedioate <=> N-Succinyl-LL-2,6-diaminoheptanedioate. N-Succinyl-LL-2,6-diaminoheptanedioate + 2-Oxoglutarate <=> N-Succinyl-2-L-amino-6-oxoheptanedioate + L-Glutamate (R04475, EC 2.6.1.17). Catalysed by acetylornithine/N-succinyldiaminopimelate aminotransferase: U6N30_13185; N-succinyldiaminopimelate aminotransferase: U6N30_30220.
7) N-Succinyl-LL-2,6-diaminoheptanedioate => LL-2,6-Diaminoheptanedioate. N-Succinyl-LL-2,6-diaminoheptanedioate + H2O <=> Succinate + LL-2,6-Diaminoheptanedioate (R02734, EC 3.5.1.18). Catalysed by succinyl-diaminopimelate desuccinylase: dapE (U6N30_04145).
8) LL-2,6-Diaminoheptanedioate <=> meso-2,6-Diaminoheptanedioate (R02735, EC 5.1.1.7). Catalysed by diaminopimelate epimerase: U6N30_20795.
9) meso-2,6-Diaminoheptanedioate => L-Lysine. meso-2,6-Diaminoheptanedioate <=> L-Lysine + CO2 (R00451, EC 4.1.1.20). Catalysed by diaminopimelate decarboxylase: lysA (U6N30_22710).

Further reactions
- meso-2,6-Diaminoheptanedioate => UDP-N-acetylmuramoyl-L-alanyl-gamma-D-glutamyl-meso-2,6-diaminopimelate. ATP + UDP-N-acetylmuramoyl-L-alanyl-D-glutamate + meso-2,6-Diaminoheptanedioate <=> ADP + Orthophosphate + UDP-N-acetylmuramoyl-L-alanyl-gamma-D-glutamyl-meso-2,6-diaminopimelate (R02788, EC 6.3.2.13). Catalysed by UDP-N-acetylmuramoyl-L-alanyl-D-glutamate--2,6-diaminopimelate ligase: U6N30_11445.
- L-Homoserine <=> L-Aspartate 4-semialdehyde. L-Homoserine + NAD+ <=> L-Aspartate 4-semialdehyde + NADH + H+ (R01773, EC 1.1.1.3). Catalysed by homoserine dehydrogenase: U6N30_22705.
- L-Homoserine <=> L-Aspartate 4-semialdehyde. L-Homoserine + NADP+ <=> L-Aspartate 4-semialdehyde + NADPH + H+ (R01775, EC 1.1.1.3). Catalysed by homoserine dehydrogenase: U6N30_22705.
